GLYCAM1
Organism: Homo sapiens
Evidence: text mining, prediction, high-throughput screens or automatic expansion of pathway diagrams; not curated as such by hand
Identifier: Q8IVK1
Protein name: Putative glycosylation-dependent cell adhesion molecule 1

Text-mined or predicted regulation:
- STAT5A (Signal transducer and activator of transcription 5A) induces transcription of GLYCAM1 [ExTRI; PMID 12869589]
- Transcription factors without a cited paper, each regulates transcription of GLYCAM1: CTCF, PRDM14 [PAZAR, DoRothEA confidence D]; HES1 [ReMap, DoRothEA confidence D]